IMP biosynthesis via de novo pathway in Allocoprococcus comes

Class: Purine metabolism. Proteins placed by automatic annotation (unreviewed entries).

Sub-pathway: N(1)-(5-phospho-D-ribosyl)glycinamide from 5-phospho-alpha-D-ribose 1-diphosphate
Step 1 of 2: amidophosphoribosyltransferase (EC 2.4.2.14). Genes: purF (DWX03_01120, A0A174L6R2), DWX03_12445 (A0A3R6A637)
  5-phospho-beta-D-ribosylamine + L-glutamate + diphosphate = 5-phospho-alpha-D-ribose 1-diphosphate + L-glutamine + H2O [RHEA:14905]
Step 2 of 2: phosphoribosylamine--glycine ligase (EC 6.3.4.13). Genes: purD (DWX03_07485, A0A412QH47)
  5-phospho-beta-D-ribosylamine + glycine + ATP = N(1)-(5-phospho-beta-D-ribosyl)glycinamide + ADP + phosphate + H(+) [RHEA:17453]

Sub-pathway: N(2)-formyl-N(1)-(5-phospho-D-ribosyl)glycinamide from N(1)-(5-phospho-D-ribosyl)glycinamide (10-formyl THF route)
Step 1 of 1: phosphoribosylglycinamide formyltransferase 1 (EC 2.1.2.2). Genes: purN (DWX03_07480, A0A174C8J7)
  N(1)-(5-phospho-beta-D-ribosyl)glycinamide + (6R)-10-formyltetrahydrofolate = N(2)-formyl-N(1)-(5-phospho-beta-D-ribosyl)glycinamide + (6S)-5,6,7,8-tetrahydrofolate + H(+) [RHEA:15053]

Sub-pathway: 5-amino-1-(5-phospho-D-ribosyl)imidazole from N(2)-formyl-N(1)-(5-phospho-D-ribosyl)glycinamide
Step 2 of 2: phosphoribosylformylglycinamidine cyclo-ligase (EC 6.3.3.1). Genes: purM (DWX03_07475, A0A3E4GPX2)
  2-formamido-N(1)-(5-O-phospho-beta-D-ribosyl)acetamidine + ATP = 5-amino-1-(5-phospho-beta-D-ribosyl)imidazole + ADP + phosphate + H(+) [RHEA:23032]

Sub-pathway: 5-amino-1-(5-phospho-D-ribosyl)imidazole-4-carboxylate from 5-amino-1-(5-phospho-D-ribosyl)imidazole (N5-CAIR route)
Step 2 of 2: 5-(carboxyamino)imidazole ribonucleotide mutase (EC 5.4.99.18). Genes: purE (DWX03_07470, A0A173SH01)
  5-carboxyamino-1-(5-phospho-D-ribosyl)imidazole + H(+) = 5-amino-1-(5-phospho-D-ribosyl)imidazole-4-carboxylate [RHEA:13193]

Sub-pathway: 5-amino-1-(5-phospho-D-ribosyl)imidazole-4-carboxamide from 5-amino-1-(5-phospho-D-ribosyl)imidazole-4-carboxylate
Step 1 of 2: phosphoribosylaminoimidazolesuccinocarboxamide synthase (EC 6.3.2.6). Genes: purC (DWX03_14605, A0A3E4GLX1)
  5-amino-1-(5-phospho-D-ribosyl)imidazole-4-carboxylate + L-aspartate + ATP = (2S)-2-[5-amino-1-(5-phospho-beta-D-ribosyl)imidazole-4-carboxamido]succinate + ADP + phosphate + 2 H(+) [RHEA:22628]
Step 2 of 2: adenylosuccinate lyase (EC 4.3.2.2). Genes: DWX03_01125 (A0A173U1V0)
  (2S)-2-[5-amino-1-(5-phospho-beta-D-ribosyl)imidazole-4-carboxamido]succinate = 5-amino-1-(5-phospho-beta-D-ribosyl)imidazole-4-carboxamide + fumarate [RHEA:23920]
  N(6)-(1,2-dicarboxyethyl)-AMP = fumarate + AMP [RHEA:16853]
